# C5-Branched dibasic acid metabolism - Lacticaseibacillus pabuli
KEGG pathway lpab00660
Organism: Lacticaseibacillus pabuli (Prokaryotes > Bacteria > Bacilli > Lacticaseibacillus)
Derived from the reference map by orthology, which does not show that the pathway is active here.
Only part of this genome's gene assignments is listed here.
Class: Metabolism > Carbohydrate metabolism

[Reactions]
* Pyruvate => (S)-2-Acetolactate. (S)-2-Acetolactate + CO2 <=> 2 Pyruvate (R00226, EC 2.2.1.6). Catalysed by acetolactate synthase I/II/III large subunit: alsS (PQ472_05815).
* (S)-2-Acetolactate => (R)-Acetoin. (S)-2-Acetolactate <=> (R)-Acetoin + CO2 (R02948, EC 4.1.1.5). Catalysed by acetolactate decarboxylase: budA (PQ472_05820).
